# Virion - Ebolavirus, Lyssavirus and Morbillivirus - Trichogramma pretiosum
KEGG pathway tpre03265
Organism: Trichogramma pretiosum (Eukaryotes > Animals > Insects > Hymenoptera)
Genes are placed on KEGG's reference pathway by orthology. The organism may not use every step.
Class: Genetic Information Processing > Information processing in viruses

Genes:
* 106652153: Niemann-Pick type protein homolog 1B-like [K12385]
* Npc1a (106653198): Niemann-Pick C1 protein isoform X1 [K12385]
* Fas2 (106654202): fasciclin-2 isoform X3 [K06491]
* 106650942: uncharacterized protein LOC106650942 isoform X2 [K02583]
